L-isoleucine biosynthesis in Bifidobacterium choerinum

Class: Amino-acid biosynthesis. Proteins placed by automatic annotation (unreviewed entries).

Sub-pathway: 2-oxobutanoate from L-threonine
Step 1 of 1: threonine ammonia-lyase (EC 4.3.1.19). Genes: BCHO_0006 (A0A087AGM6)
  L-threonine = 2-oxobutanoate + NH4(+) [RHEA:22108]

Sub-pathway: L-isoleucine from 2-oxobutanoate
Step 1 of 4: acetolactate synthase (EC 2.2.1.6). Genes: BCHO_0896 (A0A087AG37), BCHO_0897 (A0A087AG38)
  2 pyruvate + H(+) = (2S)-2-acetolactate + CO2 [RHEA:25249]
Step 2 of 4: ketol-acid reductoisomerase (NADP(+)) (EC 1.1.1.86); ketol-acid reductoisomerase [NAD(P)(+)] (EC 1.1.1.383). Genes: ilvC (BCHO_0176, A0A087AH45)
  (2R)-2,3-dihydroxy-3-methylbutanoate + NADP(+) = (2S)-2-acetolactate + NADPH + H(+) [RHEA:22068]
  (2R,3R)-2,3-dihydroxy-3-methylpentanoate + NADP(+) = (S)-2-ethyl-2-hydroxy-3-oxobutanoate + NADPH + H(+) [RHEA:13493]
Step 3 of 4: dihydroxy-acid dehydratase (EC 4.2.1.9). Genes: ilvD (BCHO_0451, A0A087AI05)
  (2R)-2,3-dihydroxy-3-methylbutanoate = 3-methyl-2-oxobutanoate + H2O [RHEA:24809]
  (2R,3R)-2,3-dihydroxy-3-methylpentanoate = (S)-3-methyl-2-oxopentanoate + H2O [RHEA:27694]
Step 4 of 4: branched-chain-amino-acid transaminase (EC 2.6.1.42). Genes: BCHO_1024 (A0A087AFJ1)
  L-isoleucine + 2-oxoglutarate = (S)-3-methyl-2-oxopentanoate + L-glutamate [RHEA:24801]
  L-valine + 2-oxoglutarate = 3-methyl-2-oxobutanoate + L-glutamate [RHEA:24813]
  L-leucine + 2-oxoglutarate = 4-methyl-2-oxopentanoate + L-glutamate [RHEA:18321]
